Porphyrin metabolism - Evansella cellulosilytica
KEGG pathway bco00860
Organism: Evansella cellulosilytica (Prokaryotes > Bacteria > Bacilli > Evansella)
Genes are placed on KEGG's reference pathway by orthology. The organism may not use every step.
Class: Metabolism > Metabolism of cofactors and vitamins

Porphyrins are a group of chemical compounds with the backbone ring structure consisting of four linked pyrrole units. Metal complexes of porphyrins, as well as those of corrinoids with the one-carbon shorter ring structure, play important biological roles. They include iron-containing heme, magnesium-containing chlorophyll, nickel-containing coenzyme F430 and cobalt-containing cobamide (such as vitamin B12 coenzyme) as shown in this map.

## Heme biosynthesis, bacteria, glutamyl-tRNA => coproporphyrin III => heme (module M00926, complete in this genome)
1) L-Glutamyl-tRNA(Glu) => (S)-4-Amino-5-oxopentanoate. L-Glutamyl-tRNA(Glu) + NADPH + H+ <=> (S)-4-Amino-5-oxopentanoate + tRNA(Glu) + NADP+ (R04109, EC 1.2.1.70). Catalysed by glutamyl-tRNA reductase: Bcell_3130.
2) (S)-4-Amino-5-oxopentanoate => 5-Aminolevulinate. 5-Aminolevulinate <=> (S)-4-Amino-5-oxopentanoate (R02272, EC 5.4.3.8). Catalysed by glutamate-1-semialdehyde 2,1-aminomutase: Bcell_3125, Bcell_0986, Bcell_2975.
3) 5-Aminolevulinate => Porphobilinogen. 2 5-Aminolevulinate <=> Porphobilinogen + 2 H2O (R00036, EC 4.2.1.24). Catalysed by porphobilinogen synthase: Bcell_3126.
4) Porphobilinogen => Hydroxymethylbilane. 4 Porphobilinogen + H2O <=> Hydroxymethylbilane + 4 Ammonia (R00084, EC 2.5.1.61). Catalysed by hydroxymethylbilane synthase: Bcell_3128.
5) Hydroxymethylbilane => Uroporphyrinogen III. Hydroxymethylbilane <=> Uroporphyrinogen III + H2O (R03165, EC 4.2.1.75). Catalysed by uroporphyrinogen-III synthase: Bcell_3127; uroporphyrinogen III methyltransferase / synthase: Bcell_0249.
6) Uroporphyrinogen III => Coproporphyrinogen III. Uroporphyrinogen III <=> Coproporphyrinogen III + 4 CO2 (R03197, EC 4.1.1.37). Catalysed by uroporphyrinogen decarboxylase: Bcell_1479.
7) Coproporphyrinogen III => Coproporphyrin III. Coproporphyrinogen III + 3 Oxygen <=> Coproporphyrin III + 3 Hydrogen peroxide (R04178, EC 1.3.3.15). Catalysed by protoporphyrinogen/coproporphyrinogen III oxidase: Bcell_1481.
8) Coproporphyrin III => Fe-coproporphyrin III. Fe-coproporphyrin III + 2 H+ <=> Coproporphyrin III + Fe2+ (R11329, EC 4.99.1.9). Catalysed by protoporphyrin/coproporphyrin ferrochelatase: Bcell_1480, Bcell_3737.
9) Fe-coproporphyrin III => Heme. Fe-coproporphyrin III + 2 Hydrogen peroxide <=> Heme + 2 CO2 + 4 H2O (R11522, EC 1.3.98.5). Catalysed by hydrogen peroxide-dependent heme synthase: Bcell_4134.

## Heme biosynthesis, plants and bacteria, glutamate => heme (module M00121, partly present)
1) L-Glutamate => L-Glutamyl-tRNA(Glu). Reaction R05578. No gene is listed for this step.
2) L-Glutamyl-tRNA(Glu) => (S)-4-Amino-5-oxopentanoate. Reaction R04109 (Bcell_3130), as in step 1 of module M00926.
3) (S)-4-Amino-5-oxopentanoate => 5-Aminolevulinate. Reaction R02272 (Bcell_3125, Bcell_0986, Bcell_2975), as in step 2 of module M00926.
4) 5-Aminolevulinate => Porphobilinogen. Reaction R00036 (Bcell_3126), as in step 3 of module M00926.
5) Porphobilinogen => Hydroxymethylbilane. Reaction R00084 (Bcell_3128), as in step 4 of module M00926.
6) Hydroxymethylbilane => Uroporphyrinogen III. Reaction R03165 (Bcell_3127, Bcell_0249), as in step 5 of module M00926.
7) Uroporphyrinogen III => Coproporphyrinogen III. Reaction R03197 (Bcell_1479), as in step 6 of module M00926.
8) Coproporphyrinogen III => Protoporphyrinogen IX. Coproporphyrinogen III + 2 S-Adenosyl-L-methionine <=> Protoporphyrinogen IX + 2 CO2 + 2 L-Methionine + 2 5'-Deoxyadenosine (R06895, EC 1.3.98.3). Catalysed by oxygen-independent coproporphyrinogen III oxidase: Bcell_1455.
9) Protoporphyrinogen IX => Protoporphyrin. Protoporphyrinogen IX + 3 Oxygen <=> Protoporphyrin + 3 Hydrogen peroxide (R03222, EC 1.3.3.4). Catalysed by protoporphyrinogen/coproporphyrinogen III oxidase: Bcell_1481. Alternatively: Protoporphyrinogen IX + 3 Quinone <=> Protoporphyrin + 3 Hydroquinone (R09489, EC 1.3.5.3). Catalysed by menaquinone-dependent protoporphyrinogen oxidase: Bcell_0624.
10) Protoporphyrin => Heme. Protoporphyrin + Fe2+ <=> Heme + 2 H+ (R00310, EC 4.98.1.1). Catalysed by protoporphyrin/coproporphyrin ferrochelatase: Bcell_1480, Bcell_3737.

## Siroheme biosynthesis, glutamyl-tRNA => siroheme (module M00846, partly present)
1) L-Glutamyl-tRNA(Glu) => (S)-4-Amino-5-oxopentanoate. Reaction R04109 (Bcell_3130), as in step 1 of module M00926.
2) (S)-4-Amino-5-oxopentanoate => 5-Aminolevulinate. Reaction R02272 (Bcell_3125, Bcell_0986, Bcell_2975), as in step 2 of module M00926.
3) 5-Aminolevulinate => Porphobilinogen. Reaction R00036 (Bcell_3126), as in step 3 of module M00926.
4) Porphobilinogen => Hydroxymethylbilane. Reaction R00084 (Bcell_3128), as in step 4 of module M00926.
5) Hydroxymethylbilane => Uroporphyrinogen III. Reaction R03165 (Bcell_3127, Bcell_0249), as in step 5 of module M00926.
6) Uroporphyrinogen III => Precorrin 2. 2 S-Adenosyl-L-methionine + Uroporphyrinogen III <=> 2 S-Adenosyl-L-homocysteine + Precorrin 2 (R03194, EC 2.1.1.107). Catalysed by uroporphyrin-III C-methyltransferase: Bcell_3349, Bcell_0876; uroporphyrinogen III methyltransferase / synthase: Bcell_0249.
7) Precorrin 2 => Sirohydrochlorin. Precorrin 2 + NAD+ <=> Sirohydrochlorin + NADH + H+ (R03947, EC 1.3.1.76). Catalysed by precorrin-2 dehydrogenase: Bcell_0878.
8) Sirohydrochlorin => Siroheme. Reaction R02864. No gene is listed for this step.

## Further reactions
Sirohydrochlorin => Cobalt-sirohydrochlorin. Sirohydrochlorin + Cobalt ion <=> Cobalt-sirohydrochlorin + 2 H+ (R05807, EC 4.99.1.3). Catalysed by sirohydrochlorin cobaltochelatase: Bcell_0877.
Cobalt-factor III => Cobalt-precorrin 4. S-Adenosyl-L-methionine + Cobalt-factor III + Reduced acceptor <=> S-Adenosyl-L-homocysteine + Cobalt-precorrin 4 + Acceptor (R11580, EC 2.1.1.272). Catalysed by precorrin-3B C17-methyltransferase / cobalt-factor III methyltransferase: Bcell_3366.
Precorrin 3B => Precorrin 4. S-Adenosyl-L-methionine + Precorrin 3B <=> S-Adenosyl-L-homocysteine + Precorrin 4 (R05180, EC 2.1.1.131). Catalysed by precorrin-3B C17-methyltransferase / cobalt-factor III methyltransferase: Bcell_3366.
Cob(II)yrinate a,c diamide => Adenosyl cobyrinate a,c diamide. 2 ATP + 2 Cob(II)yrinate a,c diamide + [Reduced NADPH---hemoprotein reductase] <=> 2 Triphosphate + 2 Adenosyl cobyrinate a,c diamide + [Oxidized NADPH---hemoprotein reductase] (R12184, EC 2.5.1.17). Catalysed by cob(I)alamin adenosyltransferase: Bcell_1826.
Fe-coproporphyrin III => Heme. Fe-coproporphyrin III + 2 S-Adenosyl-L-methionine <=> Heme + 2 CO2 + 2 5'-Deoxyadenosine + 2 L-Methionine (R12002, EC 1.3.98.6). Catalysed by AdoMet-dependent heme synthase: Bcell_2937, Bcell_1180.
Cob(I)yrinate a,c diamide => Adenosyl cobyrinate a,c diamide. Cob(I)yrinate a,c diamide + ATP <=> Adenosyl cobyrinate a,c diamide + Triphosphate (R05220, EC 2.5.1.17). Catalysed by cob(I)alamin adenosyltransferase: Bcell_1826.
Uroporphyrinogen I => Coproporphyrinogen I. Uroporphyrinogen I <=> Coproporphyrinogen I + 4 CO2 (R04972, EC 4.1.1.37). Catalysed by uroporphyrinogen decarboxylase: Bcell_1479.
Bilirubin beta-diglucuronide => D-Urobilinogen. Bilirubin beta-diglucuronide + 2 H2O + 3 Reduced acceptor <=> D-Urobilinogen + 2 D-Glucuronate + 3 Acceptor (R04979, EC 3.2.1.31). Catalysed by beta-glucuronidase: Bcell_0684.
Heme => Heme O. Heme + H2O + trans,trans-Farnesyl diphosphate <=> Heme O + Diphosphate (R07411, EC 2.5.1.141). Catalysed by heme o synthase: Bcell_2315, Bcell_2641.
Heme O => Heme A. Heme O + H2O + 2 Acceptor <=> Heme A + 2 Reduced acceptor (R07412, EC 1.17.99.9). Catalysed by heme a synthase: Bcell_2642.
Heme => 5-Oxo-delta-bilirubin + Fe2+. Heme + 5 Reduced acceptor + 4 Oxygen <=> 5-Oxo-delta-bilirubin + Fe2+ + Formaldehyde + 5 Acceptor + 4 H2O (R10468, EC 1.14.99.48). Catalysed by heme oxygenase (staphylobilin-producing): Bcell_0394, Bcell_1360.
Cob(I)alamin => Cobamide coenzyme. ATP + Cob(I)alamin <=> Triphosphate + Cobamide coenzyme (R01492, EC 2.5.1.17). Catalysed by cob(I)alamin adenosyltransferase: Bcell_1826.
Cobinamide => Adenosyl cobinamide. ATP + Cobinamide <=> Triphosphate + Adenosyl cobinamide (R07268, EC 2.5.1.17). Catalysed by cob(I)alamin adenosyltransferase: Bcell_1826.

## Modules complete in this genome
Heme biosynthesis, bacteria, glutamyl-tRNA => coproporphyrin III => heme (M00926)
